EMBL GEMs Kaistia granuli DSM 23481 Ko04: Glycolysis / Gluconeogenesis
Organism: Kaistia granuli DSM 23481 Ko04
18 reactions and 27 genes.
The model file names no subsystems; reactions are grouped by the subsystem or pathway that their identifiers have in BiGG, VMH, KEGG or MetaCyc, so a group may be only a fragment of its pathway.

reaction | equation | compartment | EC | gene rule | PMID
ALCD2y: Alcohol dehydrogenase (ethanol, NADP) | Ethanol + Nicotinamide adenine dinucleotide phosphate <-> Acetaldehyde + H+ + Nicotinamide adenine dinucleotide phosphate - reduced | cytosol | 1.1.1.1, 1.1.1.184, 1.1.1.2 | WP_026304293.1 | -
ENO: Enolase | D-Glycerate 2-phosphate <-> H2O + Phosphoenolpyruvate | cytosol | 4.2.1.11 | WP_018184552.1 or WP_040878237.1 | -
PYK: Pyruvate kinase | ADP + H+ + Phosphoenolpyruvate -> ATP + Pyruvate | cytosol | 2.7.1.40 | WP_018181351.1 or WP_026304513.1 | -
FBA: Fructose-bisphosphate aldolase | D-Fructose 1,6-bisphosphate <-> Dihydroxyacetone phosphate + Glyceraldehyde 3-phosphate | cytosol | 4.1.2.13 | WP_018184729.1 | -
TPI: Triose-phosphate isomerase | Dihydroxyacetone phosphate <-> Glyceraldehyde 3-phosphate | cytosol | 5.3.1.1 | WP_018181314.1 or WP_018184545.1 | -
GAPD: Glyceraldehyde-3-phosphate dehydrogenase | Glyceraldehyde 3-phosphate + Nicotinamide adenine dinucleotide + Phosphate <-> 3-Phospho-D-glyceroyl phosphate + H+ + Nicotinamide adenine dinucleotide - reduced | cytosol | 1.2.1.59 | WP_018181313.1 | -
PGK: Phosphoglycerate kinase | 3-Phospho-D-glycerate + ATP <-> 3-Phospho-D-glyceroyl phosphate + ADP | cytosol | 2.7.2.3 | WP_018181314.1 | -
FBP: Fructose-bisphosphatase | D-Fructose 1,6-bisphosphate + H2O -> D-Fructose 6-phosphate + Phosphate | cytosol | 3.1.3.11 | WP_018181408.1 or WP_018181551.1 | -
PGI: Glucose-6-phosphate isomerase | D-Glucose 6-phosphate <-> D-Fructose 6-phosphate | cytosol | 5.3.1.9 | WP_018184410.1 | -
HEX1: Hexokinase (D-glucose:ATP) | ATP + D-Glucose -> ADP + D-Glucose 6-phosphate + H+ | cytosol | 2.7.1.2 | WP_018181725.1 or WP_018181937.1 or WP_018182422.1 or WP_018182490.1 or WP_018183247.1 | -
PEPCK_re: PEPCK re | GTP + Oxaloacetate -> CO2 + GDP + Phosphoenolpyruvate | cytosol | 4.1.1.32 | WP_018182281.1 | -
PGM: Phosphoglycerate mutase | D-Glycerate 2-phosphate <-> 3-Phospho-D-glycerate | cytosol | 5.4.2.12 | WP_018182244.1 or WP_018182632.1 or WP_083931048.1 | -
GLBRAN2: 1,4-alpha-glucan branching enzyme (glycogen -> bglycogen) | Glycogen -> Branching glycogen | cytosol | 2.4.1.18 | WP_018181148.1 | -
GLCP2: Glycogen phosphorylase | Branching glycogen + Phosphate -> D-Glucose 1-phosphate | cytosol | 2.4.1.1 | WP_018181147.1 | -
GLGC: Glucose-1-phosphate adenylyltransferase | ATP + D-Glucose 1-phosphate + H+ -> ADPglucose + Diphosphate | cytosol | 2.7.7.27 | WP_018181149.1 or WP_018181419.1 | -
GLCS1: Glycogen synthase (ADPGlc) | ADPglucose -> ADP + Glycogen + H+ | cytosol | 2.4.1.21 | WP_018181150.1 | -
GLCP: Glycogen phosphorylase | Glycogen + Phosphate -> D-Glucose 1-phosphate | cytosol | - | WP_018181147.1 | -
GLDBRAN2: Glycogen debranching enzyme (bglycogen -> glycogen) | Branching glycogen -> Glycogen | cytosol | 2.4.1.18 | WP_018181151.1 | -